Organism: Paraburkholderia sprentiae WSM5005. Proteins placed by automatic annotation (unreviewed entries).

Sub-pathway: UDP-N-acetyl-alpha-D-glucosamine from N-acetyl-alpha-D-glucosamine 1-phosphate
Step 1 of 1: UDP-N-acetylglucosamine diphosphorylase (EC 2.7.7.23); glucosamine-1-phosphate N-acetyltransferase (EC 2.3.1.157). Genes: glmU (BJG93_13690, A0A1I9YJ55)
  N-acetyl-alpha-D-glucosamine 1-phosphate + UTP + H(+) = UDP-N-acetyl-alpha-D-glucosamine + diphosphate [RHEA:13509]
  alpha-D-glucosamine 1-phosphate + acetyl-CoA = N-acetyl-alpha-D-glucosamine 1-phosphate + CoA + H(+) [RHEA:13725]

Pathway: UDP-N-acetyl-alpha-D-glucosamine biosynthesis (nucleotide-sugar biosynthesis) in Paraburkholderia sprentiae WSM5005.
